Organism: Fusarium pseudocircinatum. Proteins placed by automatic annotation (unreviewed entries).

Member: tRNA 4-demethylwyosine synthase (AdoMet-dependent) (EC 4.1.3.44). Genes: FPCIR_5083 (A0A8H5PC71)
  N(1)-methylguanosine(37) in tRNA(Phe) + pyruvate + S-adenosyl-L-methionine = 4-demethylwyosine(37) in tRNA(Phe) + 5'-deoxyadenosine + L-methionine + CO2 + H2O [RHEA:36347]
Member: tRNA(Phe) (4-demethylwyosine(37)-C(7)) aminocarboxypropyltransferase (EC 2.5.1.114). Genes: FPCIR_3080 (A0A8H5UTF6)
  4-demethylwyosine(37) in tRNA(Phe) + S-adenosyl-L-methionine = 4-demethyl-7-[(3S)-3-amino-3-carboxypropyl]wyosine(37) in tRNA(Phe) + S-methyl-5'-thioadenosine + H(+) [RHEA:36355]
Member: tRNA(Phe) [7-(3-amino-3-carboxypropyl)wyosine(37)-O]-methyltransferase (EC 2.1.1.290); tRNA(Phe) {7-[3-amino-3-(methoxycarbonyl)propyl]wyosine(37)-N}-methoxycarbonyltransferase (EC 2.3.1.231). Genes: FPCIR_3602 (A0A8H5UU61)
  7-[(3S)-3-amino-3-carboxypropyl]wyosine(37) in tRNA(Phe) + S-adenosyl-L-methionine = 7-[(3S)-(3-amino-3-methoxycarbonyl)propyl]wyosine(37) in tRNA(Phe) + S-adenosyl-L-homocysteine [RHEA:36903]
  7-[(3S)-(3-amino-3-methoxycarbonyl)propyl]wyosine(37) in tRNA(Phe) + S-adenosyl-L-methionine + CO2 = wybutosine(37) in tRNA(Phe) + S-adenosyl-L-homocysteine + 2 H(+) [RHEA:37119]

Pathway: wybutosine-tRNA(Phe) biosynthesis (trna modification) in Fusarium pseudocircinatum.
